A KEGG organism pathway
Organism: Altererythrobacter sp. B11 (Prokaryotes > Bacteria > Alphaproteobacteria > Altererythrobacter)
Genes are placed on KEGG's reference pathway by orthology. The organism may not use every step.

Genes:
- AEB_P3248: D-alanine--D-alanine ligase [K01921; EC 6.3.2.4]
- AEB_P3135: alanine racemase [K01775; EC 5.1.1.1]
- AEB_P2247: alanine racemase [K01775; EC 5.1.1.1]
- AEB_P3255: UDP-N-acetylmuramoylalanyl-D-glutamyl-2,6-diaminopimelate--D-alanyl-D-alanine ligase [K01929; EC 6.3.2.10]
- AEB_P3254: phospho-N-acetylmuramoyl-pentapeptide-transferase [K01000; EC 2.7.8.13]
- AEB_P3251: UDP-N-acetylglucosamine--N-acetylmuramyl-(pentapeptide) pyrophosphoryl-undecaprenol N-acetylglucosamine transferase [K02563; EC 2.4.1.227]

The pathway described above: Vancomycin resistance - Altererythrobacter sp. B11
KEGG pathway alb01502
Class: Human Diseases > Drug resistance: antimicrobial

Vancomycin (VCM) is a glycopeptide antibiotic agent that inhibits the synthesis of peptidolgycan in the production of bacterial cell walls. It is active in most Gram-positive bacteria and acts by binding to the D-Ala-D-Ala C-terminus of pentapeptide, thus blocking the addition of subunits to the peptidoglycan backbone. The resistance to VCM was first described among enterococci in the late 1980s in Europe. Subsequently, vancomycin-resistant enteococci (VRE) have been observed in many countries. The genes encoding resistance are carried on plasmids that can tranfer themselves from cell to cell and on tranponsons that can jump from plamids to the chromosome. Up to now, at least six resistance operon types are characterized, namely VanA, VanB, VanC, VanD, VanE and VanG. The VanA and VanB operons are detected on plasmids or in the chromosome, whereas the rest are found in the chromosome. In addition, Streptomyces, which is non-pathogenic, non-glycopeptide-producing actinomycete, also shows high-level resistance to VCM. In Streptomyces, novel genes (vanK and vanJ) are characterized with no counterparts found in the resistance clusters of pathogenic bacteria. The expression of vancomycin resistance pathway is induced by the VanS-VanR two component system, and D-Ala-D-Lac or D-Ala-D-Ser dipsipeptides are formed in place of D-Ala-D-Ala dipeptide. Thus, VCM cannot bind to pentadepsipeptide[D-Lac] or pentadepsipeptide[D-Ser]. The D-Ala-D-Lac variation shows high levels of resistance to VCM, especially in VanA type, wheras the D-Ala-D-Ser variation shows low levels of resistance. The modified pepidoglycan can interact with cross-linking enzymes (PBPs), thus cell wall is successfully formed.
